Organism: Cochleicola gelatinilyticus. Proteins placed by automatic annotation (unreviewed entries).

Member: UDP-glucose 4-epimerase (EC 5.1.3.2). Genes: ULVI_12955 (A0A167EXD8)
  UDP-alpha-D-glucose = UDP-alpha-D-galactose [RHEA:22168]

Pathway: galactose metabolism (carbohydrate metabolism) in Cochleicola gelatinilyticus.
